A KEGG organism pathway
Organism: Cronobacter malonaticus LMG 23826 (Prokaryotes > Bacteria > Enterobacteria > Cronobacter)
Derived from the reference map by orthology, which does not show that the pathway is active here.

## Reaction sequence 1
(1) GTP => 2,5-Diamino-6-(5-phospho-D-ribosylamino)pyrimidin-4(3H)-one. GTP + 4 H2O <=> Formate + 2,5-Diamino-6-(5-phospho-D-ribosylamino)pyrimidin-4(3H)-one + 2 Orthophosphate (R00425, EC 3.5.4.25). Catalysed by GTP cyclohydrolase II: ribA (AFK66_008525).
(2) 2,5-Diamino-6-(5-phospho-D-ribosylamino)pyrimidin-4(3H)-one => 5-Amino-6-(5'-phosphoribosylamino)uracil. 2,5-Diamino-6-(5-phospho-D-ribosylamino)pyrimidin-4(3H)-one + H2O <=> 5-Amino-6-(5'-phosphoribosylamino)uracil + Ammonia (R03459, EC 3.5.4.26). Catalysed by diaminohydroxyphosphoribosylaminopyrimidine deaminase / 5-amino-6-(5-phosphoribosylamino)uracil reductase: ribD (AFK66_014790).
(3) 5-Amino-6-(5'-phosphoribosylamino)uracil => 5-Amino-6-(5'-phospho-D-ribitylamino)uracil. 5-Amino-6-(5'-phospho-D-ribitylamino)uracil + NADP+ <=> 5-Amino-6-(5'-phosphoribosylamino)uracil + NADPH + H+ (R03458, EC 1.1.1.193). Catalysed by diaminohydroxyphosphoribosylaminopyrimidine deaminase / 5-amino-6-(5-phosphoribosylamino)uracil reductase: ribD.
(4) 5-Amino-6-(5'-phospho-D-ribitylamino)uracil => 5-Amino-6-(1-D-ribitylamino)uracil. 5-Amino-6-(5'-phospho-D-ribitylamino)uracil + H2O <=> 5-Amino-6-(1-D-ribitylamino)uracil + Orthophosphate (R07280, EC 3.1.3.104). Catalysed by FMN hydrolase / 5-amino-6-(5-phospho-D-ribitylamino)uracil phosphatase: AFK66_012985; FMN hydrolase / 5-amino-6-(5-phospho-D-ribitylamino)uracil phosphatase: AFK66_018715.
(5) New starting compound: D-Ribulose 5-phosphate => L-3,4-Dihydroxybutan-2-one 4-phosphate. D-Ribulose 5-phosphate <=> L-3,4-Dihydroxybutan-2-one 4-phosphate + Formate (R07281, EC 4.1.99.12). Catalysed by 3,4-dihydroxy 2-butanone 4-phosphate synthase: ribB (AFK66_003055).
(6) 5-Amino-6-(1-D-ribitylamino)uracil + L-3,4-Dihydroxybutan-2-one 4-phosphate => 6,7-Dimethyl-8-(D-ribityl)lumazine. 5-Amino-6-(1-D-ribitylamino)uracil + L-3,4-Dihydroxybutan-2-one 4-phosphate <=> 6,7-Dimethyl-8-(D-ribityl)lumazine + 2 H2O + Orthophosphate (R04457, EC 2.5.1.78). Catalysed by 6,7-dimethyl-8-ribityllumazine synthase: ribH (AFK66_014785).
(7) 6,7-Dimethyl-8-(D-ribityl)lumazine => Riboflavin. 2 6,7-Dimethyl-8-(D-ribityl)lumazine <=> Riboflavin + 5-Amino-6-(1-D-ribitylamino)uracil (R00066, EC 2.5.1.9). Catalysed by riboflavin synthase: AFK66_010610.
(8) Riboflavin => FMN. ATP + Riboflavin <=> ADP + FMN (R00549, EC 2.7.1.26). Catalysed by riboflavin kinase / FMN adenylyltransferase: AFK66_016435.
(9) FMN => FAD. ATP + FMN <=> Diphosphate + FAD (R00161, EC 2.7.7.2). Catalysed by riboflavin kinase / FMN adenylyltransferase: AFK66_016435.

## Further reactions
  FMN => Riboflavin. FMN + H2O <=> Riboflavin + Orthophosphate (R00548, EC 3.1.3.102). Catalysed by FMN hydrolase / 5-amino-6-(5-phospho-D-ribitylamino)uracil phosphatase: AFK66_012985; FMN hydrolase / 5-amino-6-(5-phospho-D-ribitylamino)uracil phosphatase: AFK66_018715.
  Riboflavin => Reduced riboflavin. Reduced riboflavin + NADP+ <=> Riboflavin + NADPH + H+ (R05707, EC 1.5.1.41). Catalysed by NAD(P)H-flavin reductase: fre (AFK66_018570).
  FMN => Reduced FMN. Reduced FMN + NAD+ <=> FMN + NADH + H+ (R05705, EC 1.5.1.41). Catalysed by NAD(P)H-flavin reductase: fre.
  Dimethylallyl phosphate + Reduced FMN => Prenylated FMNH2. Dimethylallyl phosphate + Reduced FMN <=> Prenylated FMNH2 + Orthophosphate (R11225, EC 2.5.1.129). Catalysed by flavin prenyltransferase: AFK66_005930.
  FMN => Reduced FMN. Reduced FMN + NADP+ <=> FMN + NADPH + H+ (R05706, EC 1.5.1.38). Catalysed by FMN reductase: AFK66_012555.
  Riboflavin => Reduced riboflavin. Reduced riboflavin + NAD+ <=> Riboflavin + NADH + H+ (R09750, EC 1.5.1.41). Catalysed by NAD(P)H-flavin reductase: fre.
  Dimethylallyl diphosphate => Dimethylallyl phosphate. Dimethylallyl diphosphate + H2O <=> Dimethylallyl phosphate + Orthophosphate (R12896, EC 3.6.1.-). Catalysed by ADP-ribose diphosphatase: nudF (AFK66_003085); phosphatase NudJ: AFK66_011805.
  Prenol => Dimethylallyl phosphate. Prenol + ATP <=> Dimethylallyl phosphate + ADP (R12897, EC 2.7.1.-). Catalysed by hydroxyethylthiazole kinase: AFK66_006685.

## Other genes on the map
  AFK66_003900: phenolic acid decarboxylase subunit

The pathway described above: Riboflavin metabolism - Cronobacter malonaticus LMG 23826
KEGG pathway cmj00740
Class: Metabolism > Metabolism of cofactors and vitamins

## Modules complete in this genome
  Riboflavin biosynthesis, plants and bacteria, GTP => riboflavin/FMN/FAD (M00125)
